# RNA biosynthesis > transcriptional regulation > MYB  transcription factor superfamily > transcription factor (GARP)

Organism: Tarenaya hassleriana
Source: MapMan bin assignment (PLAZA 5.0)

Genes assigned to this bin (55):
- THA.LOC104802861
- THA.LOC104810118
- THA.LOC104803402
- THA.LOC104810277
- THA.LOC104821214
- THA.LOC104808201
- THA.LOC104802943
- THA.LOC104806956
- THA.LOC104805115
- THA.LOC104813175
- THA.LOC104801563
- THA.LOC104814527
- THA.LOC104805248
- THA.LOC104799302
- THA.LOC104804876
- THA.LOC104822788
- THA.LOC104802358
- THA.LOC104808715
- THA.LOC104811356
- THA.LOC104825708
- THA.LOC104820768
- THA.LOC104804217
- THA.LOC104798490
- THA.LOC104827266
- THA.LOC104812387
- THA.LOC104813341
- THA.LOC104810280
- THA.LOC104806180
- THA.LOC104827744
- THA.LOC104824036
- THA.LOC104806691
- THA.LOC104827566
- THA.LOC104817158
- THA.LOC104799303
- THA.LOC104808139
- THA.LOC104824330
- THA.LOC104798801
- THA.LOC104814135
- THA.LOC104804039
- THA.LOC104807573
- THA.LOC104806008
- THA.LOC104806564
- THA.LOC104821960
- THA.LOC104812758
- THA.LOC104808826
- THA.LOC104822052
- THA.LOC104798458
- THA.LOC104805787
- THA.LOC104809012
- THA.LOC104804532
- THA.LOC104822910
- THA.LOC104804400
- THA.LOC104827182
- THA.LOC104821612
- THA.LOC104814418

Identifier: 15.5.2.3
Parent bin: RNA biosynthesis > transcriptional regulation > MYB  transcription factor superfamily
